# Phytohormone action > auxin > transport

Organism: Oryza sativa Japonica Group
Source: MapMan bin assignment (MapMan store resource 541)

Phytohormone action > auxin > transport > polar auxin transport system (18):
- LOC107277804 (probable auxin efflux carrier component 5a)
- LOC4324368 (probable auxin efflux carrier component 5a)
- LOC4325577 (probable auxin efflux carrier component 8)
- LOC4326565 (auxin efflux carrier component 3a-like)
- LOC4327129 (protein kinase PINOID 2-like)
- LOC4327533 (probable auxin efflux carrier component 9)
- LOC4333549 (protein kinase PINOID-like)
- LOC4340580 (probable auxin efflux carrier component 1c)
- LOC4341736 (auxin efflux carrier component 2-like)
- LOC4346116 (probable auxin efflux carrier component 5c)
- LOC4346497 (auxin transport protein BIG-like)
- LOC4347506 (probable auxin efflux carrier component 5b)
- LOC4349716 (probable auxin efflux carrier component 1b)
- LOC4351432 (probable auxin efflux carrier component 1d)
- LOC4352785 (protein kinase PINOID-like)
- LOC9270681 (probable auxin efflux carrier component 3b)
- LOC_Os12g33060
- PIN1A (auxin efflux carrier component 1a-like)

Phytohormone action > auxin > transport > auxin efflux transporter (PILS) (7):
LOC4327495, LOC4339130, LOC4342978, LOC4344852, LOC4347808, LOC4347809, LOC9272362

Phytohormone action > auxin > transport > auxin efflux transporter (ABCB19) (1):
LOC4336042

Identifier: 11.2.4
Parent bin: Phytohormone action > auxin
Child terms with annotated genes: Phytohormone action > auxin > transport > polar auxin transport system (18); Phytohormone action > auxin > transport > auxin efflux transporter (PILS) (7); Phytohormone action > auxin > transport > auxin efflux transporter (ABCB19) (1)
